One subsystem of Gut microbiome atlas model msp_1784, a genome-scale metabolic model of Prevotella jejuni (metagenomic species pangenome msp_1784): 17 reactions.
The model file names no subsystems; reactions are grouped by the subsystem or pathway that their identifiers have in BiGG, VMH, KEGG or MetaCyc, so a group may be only a fragment of its pathway.

1. 5,6,7,8-Tetrahydrofolate:NAD+ oxidoreductase, EC 1.5.1.3
   NADH + H+ + Dihydrofolate -> NAD + Tetrahydrofolate  (cytosol)

2. Formate:tetrahydrofolate ligase (ADP-forming), EC 3.5.4.9, 6.3.4.3
   ATP + Formate + Tetrahydrofolate -> ADP + Phosphate + 10-Formyltetrahydrofolate  (cytosol)

3. 5,10-Methenyltetrahydrofolate 5-hydrolase(decyclizing), EC 3.5.4.9, 6.3.4.3
   H2O + 5-10-Methenyltetrahydrofolate <-> H+ + 10-Formyltetrahydrofolate  (cytosol)

4. 10-Formyltetrahydrofolate:L-methionyl-tRNA N-formyltransferase, EC 2.1.2.9
   10-Formyltetrahydrofolate + L-Methionyl-tRNA -> H+ + Tetrahydrofolate + N-Formylmethionyl-tRNA  (cytosol)

5. dihydrofolate reductase, EC 1.5.1.3
   2 NADP + Tetrahydrofolate -> 2 NADPH + 2 H+ + Folate  (cytosol)

6. 5,6,7,8-Tetrahydrofolate:NAD+ oxidoreductase, EC 1.5.1.3
   2 NAD + Tetrahydrofolate <-> 2 NADH + 2 H+ + Folate  (cytosol)

7. 5,6,7,8-Tetrahydrofolate:NADP+ oxidoreductase, EC 1.5.1.3
   NADPH + H+ + Dihydrofolate -> NADP + Tetrahydrofolate  (cytosol)

8. 5,10-methylenetetrahydrofolate:NADP+ oxidoreductase, EC 1.5.1.5
   NADP + 5-10-Methylenetetrahydrofolate <-> NADPH + 5-10-Methenyltetrahydrofolate  (cytosol)

9. S-Aminomethyldihydrolipoylprotein:(6S)-tetrahydrofolate, EC 2.1.2.10
   H2O + 5-10-Methenyltetrahydrofolate <-> H+ + 5-Formyltetrahydrofolate  (cytosol)

10. 5-Formyltetrahydrofolate cyclo-ligase (ADP-forming), EC 6.3.3.2
   ATP + 5-Formyltetrahydrofolate -> ADP + Phosphate + 5-10-Methenyltetrahydrofolate  (cytosol)

11. rxn03005, EC 2.1.2.2
   H2O + 5-10-Methenyltetrahydrofolate + GAR -> 2 H+ + Tetrahydrofolate + N-Formyl-GAR  (cytosol)

12. 5-Formyltetrahydrofolate:L-glutamate N-formiminotransferase, EC 2.1.2.5
   L-Glutamate + 5-Formyltetrahydrofolate -> H+ + Tetrahydrofolate + N-Formyl-L-glutamate  (cytosol)

13. 5-methyltetrahydrofolate:NADP+ oxidoreductase, EC 1.5.1.20, 1.7.99.5
   NADPH + H+ + 5-10-Methylenetetrahydrofolate -> NADP + 5-Methyltetrahydrofolate  (cytosol)

14. Dihydrofolate:NAD+ oxidoreductase, EC 1.5.1.3
   NAD + Dihydrofolate -> NADH + H+ + Folate  (cytosol)

15. Dihydrofolate:NADP+ oxidoreductase, EC 1.5.1.3
   NADP + Dihydrofolate -> NADPH + H+ + Folate  (cytosol)

16. 5-Formiminotetrahydrofolate ammonia-lyase (cyclizing), EC 4.3.1.4
   2 H+ + 5-Formiminotetrahydrofolate -> NH3 + 5-10-Methenyltetrahydrofolate  (cytosol)

17. 5-methyltetrahydrofolate:NAD+ oxidoreductase, EC 1.5.1.20
   NADH + H+ + 5-10-Methylenetetrahydrofolate -> NAD + 5-Methyltetrahydrofolate  (cytosol)

Subsystem: One carbon pool by folate